A KEGG organism pathway
Organism: Xenorhabdus griffiniae (Prokaryotes > Bacteria > Enterobacteria > Xenorhabdus)
Genes are placed on KEGG's reference pathway by orthology. The organism may not use every step.
Only part of this genome's gene assignments is listed here.

Reaction sequence 1
Step 1: UDP-glucose => UDP-glucuronate. UDP-glucose + H2O + 2 NAD+ <=> UDP-glucuronate + 2 NADH + 2 H+ (R00286, EC 1.1.1.22). Catalysed by UDPglucose 6-dehydrogenase: QL128_09800.
Step 2: UDP-glucuronate <=> UDP-D-galacturonate (R01385, EC 5.1.3.6). Catalysed by UDP-glucuronate 4-epimerase: QL128_09805.

Further reactions
* D-Glucuronolactone <=> D-Glucarate. D-Glucuronolactone + NAD+ + 2 H2O <=> D-Glucarate + NADH + H+ (R02957, EC 1.2.1.3). Catalysed by aldehyde dehydrogenase (NAD+): QL128_04230.
* 2,5-Dioxopentanoate <=> 2-Oxoglutarate. 2,5-Dioxopentanoate + NADP+ + H2O <=> 2-Oxoglutarate + NADPH + H+ (R00264, EC 1.2.1.3). Catalysed by aldehyde dehydrogenase (NAD+): QL128_04230.

The pathway described above: Ascorbate and aldarate metabolism - Xenorhabdus griffiniae
KEGG pathway xgr00053
Class: Metabolism > Carbohydrate metabolism

Modules complete in this genome
* UDP-GlcA/GalA biosynthesis, UDP-Glc => UDP-GlcA => UDP-GalA (M00999)
